Phosphatidylethanolamine biosynthesis in Pantoea agglomerans

Class: Phospholipid metabolism. Proteins placed by automatic annotation (unreviewed entries).

Sub-pathway: phosphatidylethanolamine from CDP-diacylglycerol
Step 2 of 2: phosphatidylserine decarboxylase (EC 4.1.1.65). Genes: psd (GKC49_01600, A0A379AA94)
  a 1,2-diacyl-sn-glycero-3-phospho-L-serine + H(+) = a 1,2-diacyl-sn-glycero-3-phosphoethanolamine + CO2 [RHEA:20828]
